Tetrahydrofolate biosynthesis in Rhodotorula toruloides

Class: Cofactor biosynthesis. Proteins placed by automatic annotation (unreviewed entries).

Sub-pathway: 4-aminobenzoate from chorismate
Step 1 of 2: aminodeoxychorismate synthase (EC 2.6.1.85). Genes: FGENESH: predicted gene_4.143 (BN2166_0023670, A0A0K3CH40)
  chorismate + L-glutamine = 4-amino-4-deoxychorismate + L-glutamate [RHEA:11672]

Sub-pathway: 7,8-dihydrofolate from 2-amino-4-hydroxy-6-hydroxymethyl-7,8-dihydropteridine diphosphate and 4-aminobenzoate
Step 1 of 2: dihydropteroate synthase (EC 2.5.1.15); 2-amino-4-hydroxy-6-hydroxymethyldihydropteridine diphosphokinase (EC 2.7.6.3). Genes: FGENESH: predicted gene_5.550 (BN2166_0030050, A0A0K3CBL3)
  (7,8-dihydropterin-6-yl)methyl diphosphate + 4-aminobenzoate = 7,8-dihydropteroate + diphosphate [RHEA:19949]
  6-hydroxymethyl-7,8-dihydropterin + ATP = (7,8-dihydropterin-6-yl)methyl diphosphate + AMP + H(+) [RHEA:11412]

Not placed at a step:
Other members. Genes: FGENESH: predicted gene_2.226 (BN2166_0010570, A0A0K3CDE0)
